Taurine biosynthesis in Pteropus alecto

Class: Organosulfur biosynthesis. Proteins placed by automatic annotation (unreviewed entries).

Sub-pathway: hypotaurine from L-cysteine
Step 1 of 2: cysteine dioxygenase (EC 1.13.11.20). Genes: PAL_GLEAN10025053 (L5KJR3)
  L-cysteine + O2 = 3-sulfino-L-alanine + H(+) [RHEA:20441]
